GMP biosynthesis in Phaeodactylibacter xiamenensis

Class: Purine metabolism. Proteins placed by automatic annotation (unreviewed entries).

Sub-pathway: GMP from XMP (L-Gln route)
Step 1 of 1: GMP synthase (glutamine-hydrolyzing) (EC 6.3.5.2). Genes: guaA (IX84_29855, A0A098S1S7)
  XMP + L-glutamine + ATP + H2O = GMP + L-glutamate + AMP + diphosphate + 2 H(+) [RHEA:11680]
